# Vesicle trafficking > retrograde trafficking > vesicle tethering > DSL1 tethering complex > component MIP3

Organism: Cucumis sativus
Source: MapMan bin assignment (MapMan store resource 536)

Genes assigned to this bin (1):
- csav3_1g037360

Identifier: 22.2.3.2.4
Parent bin: Vesicle trafficking > retrograde trafficking > vesicle tethering > DSL1 tethering complex
